L-histidine biosynthesis in Confluentibacter flavum

Class: Amino-acid biosynthesis. Proteins placed by automatic annotation (unreviewed entries).

Sub-pathway: L-histidine from 5-phospho-alpha-D-ribose 1-diphosphate
Step 1 of 9: ATP phosphoribosyltransferase (EC 2.4.2.17). Genes: hisG (CSW08_10545, A0A2N3HJ08)
  1-(5-phospho-beta-D-ribosyl)-ATP + diphosphate = 5-phospho-alpha-D-ribose 1-diphosphate + ATP [RHEA:18473]
Step 3 of 9: phosphoribosyl-AMP cyclohydrolase (EC 3.5.4.19); phosphoribosyl-ATP diphosphatase (EC 3.6.1.31). Genes: hisI (CSW08_10585, A0A2N3HJ03)
  1-(5-phospho-beta-D-ribosyl)-5'-AMP + H2O = 1-(5-phospho-beta-D-ribosyl)-5-[(5-phospho-beta-D-ribosylamino)methylideneamino]imidazole-4-carboxamide [RHEA:20049]
  1-(5-phospho-beta-D-ribosyl)-ATP + H2O = 1-(5-phospho-beta-D-ribosyl)-5'-AMP + diphosphate + H(+) [RHEA:22828]
Step 4 of 9: 1-(5-phosphoribosyl)-5-[(5-phosphoribosylamino)methylideneamino]imidazole-4-carboxamide isomerase (EC 5.3.1.16). Genes: hisA (CSW08_10575, A0A2N3HIY3)
  1-(5-phospho-beta-D-ribosyl)-5-[(5-phospho-beta-D-ribosylamino)methylideneamino]imidazole-4-carboxamide = 5-[(5-phospho-1-deoxy-D-ribulos-1-ylimino)methylamino]-1-(5-phospho-beta-D-ribosyl)imidazole-4-carboxamide [RHEA:15469]
Step 5 of 9: imidazole glycerol-phosphate synthase (EC 4.3.2.10). Genes: hisF (CSW08_10580, A0A2N3HJ00)
  5-[(5-phospho-1-deoxy-D-ribulos-1-ylimino)methylamino]-1-(5-phospho-beta-D-ribosyl)imidazole-4-carboxamide + L-glutamine = D-erythro-1-(imidazol-4-yl)glycerol 3-phosphate + 5-amino-1-(5-phospho-beta-D-ribosyl)imidazole-4-carboxamide + L-glutamate + H(+) [RHEA:24793]
Step 5 of 9: imidazole glycerol-phosphate synthase (EC 4.3.2.10); glutaminase (EC 3.5.1.2). Genes: hisH (CSW08_10570, A0A2N3HJ70)
  5-[(5-phospho-1-deoxy-D-ribulos-1-ylimino)methylamino]-1-(5-phospho-beta-D-ribosyl)imidazole-4-carboxamide + L-glutamine = D-erythro-1-(imidazol-4-yl)glycerol 3-phosphate + 5-amino-1-(5-phospho-beta-D-ribosyl)imidazole-4-carboxamide + L-glutamate + H(+) [RHEA:24793]
  L-glutamine + H2O = L-glutamate + NH4(+) [RHEA:15889]
Step 6 of 9: imidazoleglycerol-phosphate dehydratase (EC 4.2.1.19); histidinol-phosphatase (EC 3.1.3.15). Genes: hisB (CSW08_10565, A0A2N3HJ43)
  D-erythro-1-(imidazol-4-yl)glycerol 3-phosphate = 3-(imidazol-4-yl)-2-oxopropyl phosphate + H2O [RHEA:11040]
  L-histidinol phosphate + H2O = L-histidinol + phosphate [RHEA:14465]
Step 7 of 9: histidinol-phosphate transaminase (EC 2.6.1.9). Genes: hisC (CSW08_10555, A0A2N3HJ11)
  L-histidinol phosphate + 2-oxoglutarate = 3-(imidazol-4-yl)-2-oxopropyl phosphate + L-glutamate [RHEA:23744]
Step 9 of 9: histidinol dehydrogenase (EC 1.1.1.23). Genes: hisD (CSW08_10550, A0A2N3HIX3)
  L-histidinol + 2 NAD(+) + H2O = L-histidine + 2 NADH + 3 H(+) [RHEA:20641]
